Organism: Phalaenopsis equestris
Source: PlantRegMap

Genes with the motif in their promoter (156):
PEQU_22902 PEQU_22859 PEQU_32396 PEQU_03501 PEQU_10399 PEQU_29629 PEQU_40129 PEQU_04233 PEQU_40810 PEQU_00511 PEQU_39507 PEQU_15812 PEQU_30704 PEQU_38186 PEQU_38113 PEQU_33720 PEQU_12548 PEQU_20943 PEQU_08509 PEQU_32395 PEQU_08583 PEQU_28350 PEQU_12379 PEQU_23209 PEQU_27855
PEQU_31977 PEQU_10831 PEQU_27311 PEQU_33080 PEQU_13299 PEQU_08558 PEQU_00636 PEQU_38058 PEQU_15536 PEQU_25665 PEQU_07926 PEQU_11214 PEQU_18349 PEQU_33150 PEQU_18874 PEQU_20942 PEQU_38168 PEQU_14182 PEQU_17535 PEQU_24197 PEQU_14384 PEQU_11786 PEQU_11798 PEQU_33158 PEQU_18366
PEQU_35179 PEQU_42293 PEQU_02856 PEQU_04583 PEQU_14334 PEQU_39965 PEQU_18627 PEQU_25659 PEQU_11299 PEQU_08759 PEQU_03805 PEQU_04582 PEQU_08519 PEQU_01296 PEQU_17517 PEQU_08860 PEQU_22818 PEQU_24940 PEQU_28410 PEQU_22940 PEQU_30155 PEQU_20939 PEQU_00381 PEQU_12659 PEQU_39305
PEQU_07934 PEQU_06048 PEQU_00842 PEQU_07232 PEQU_41073 PEQU_04231 PEQU_41277 PEQU_03300 PEQU_18363 PEQU_08765 PEQU_15637 PEQU_04210 PEQU_41458 PEQU_37033 PEQU_09819 PEQU_32003 PEQU_13935 PEQU_22492 PEQU_15898 PEQU_39681 PEQU_25039 PEQU_25267 PEQU_09666 PEQU_18060 PEQU_03762
PEQU_08764 PEQU_26863 PEQU_27887 PEQU_27140 PEQU_17473 PEQU_21834 PEQU_30653 PEQU_41436 PEQU_17927 PEQU_00314 PEQU_11013 PEQU_36653 PEQU_21377 PEQU_01469 PEQU_18893 PEQU_14656 PEQU_21596 PEQU_33383 PEQU_39433 PEQU_39568 PEQU_34124 PEQU_21694 PEQU_11532 PEQU_01397 PEQU_07381
PEQU_05151 PEQU_20392 PEQU_17143 PEQU_23565 PEQU_30959 PEQU_06592 PEQU_14479 PEQU_19290 PEQU_23880 PEQU_16103 PEQU_01441 PEQU_42206 PEQU_13074 PEQU_10886 PEQU_40622 PEQU_30209 PEQU_07178 PEQU_15995 PEQU_27630 PEQU_10675 PEQU_22979 PEQU_00621 PEQU_37802 PEQU_27623 PEQU_35428
PEQU_02141 PEQU_34578 PEQU_32687 PEQU_07541 PEQU_14858 PEQU_06476

Regulon: PEQU_17233 targets
